L-proline degradation into L-glutamate in Eilatimonas milleporae

Class: Amino-acid degradation. Proteins placed by automatic annotation (unreviewed entries).

Sub-pathway: L-glutamate from L-proline
Step 2 of 2: L-glutamate gamma-semialdehyde dehydrogenase (EC 1.2.1.88); proline dehydrogenase (EC 1.5.5.2). Genes: BXY39_2908 (A0A3M0C7G0)
  L-glutamate 5-semialdehyde + NAD(+) + H2O = L-glutamate + NADH + 2 H(+) [RHEA:30235]
  L-proline + a quinone = (S)-1-pyrroline-5-carboxylate + a quinol + H(+) [RHEA:23784]
